Regulon: augustus_masked-scaffold01081-abinit-gene-0.1 targets (part 1 of 8)
Species: Castanea mollissima
Database: PlantRegMap

Genes with the motif in their promoter (9170):
augustus_masked-scaffold00003-abinit-gene-2.10, augustus_masked-scaffold00006-abinit-gene-2.1, augustus_masked-scaffold00010-abinit-gene-0.4, augustus_masked-scaffold00012-abinit-gene-0.5, augustus_masked-scaffold00013-abinit-gene-1.2, augustus_masked-scaffold00017-abinit-gene-0.6, augustus_masked-scaffold00018-abinit-gene-0.1, augustus_masked-scaffold00018-abinit-gene-1.16, augustus_masked-scaffold00019-abinit-gene-0.5, augustus_masked-scaffold00019-abinit-gene-1.8, augustus_masked-scaffold00022-abinit-gene-0.6, augustus_masked-scaffold00022-abinit-gene-1.0, augustus_masked-scaffold00022-abinit-gene-1.5, augustus_masked-scaffold00026-abinit-gene-1.2, augustus_masked-scaffold00033-abinit-gene-2.0, augustus_masked-scaffold00036-abinit-gene-0.0, augustus_masked-scaffold00044-abinit-gene-0.9, augustus_masked-scaffold00044-abinit-gene-1.2, augustus_masked-scaffold00046-abinit-gene-0.1, augustus_masked-scaffold00046-abinit-gene-1.5, augustus_masked-scaffold00047-abinit-gene-0.2, augustus_masked-scaffold00051-abinit-gene-1.0, augustus_masked-scaffold00053-abinit-gene-1.4, augustus_masked-scaffold00057-abinit-gene-0.21, augustus_masked-scaffold00058-abinit-gene-1.0,
augustus_masked-scaffold00059-abinit-gene-1.14, augustus_masked-scaffold00062-abinit-gene-1.11, augustus_masked-scaffold00062-abinit-gene-1.2, augustus_masked-scaffold00067-abinit-gene-0.5, augustus_masked-scaffold00073-abinit-gene-0.8, augustus_masked-scaffold00073-abinit-gene-1.13, augustus_masked-scaffold00073-abinit-gene-1.4, augustus_masked-scaffold00075-abinit-gene-1.5, augustus_masked-scaffold00081-abinit-gene-1.2, augustus_masked-scaffold00087-abinit-gene-1.7, augustus_masked-scaffold00092-abinit-gene-1.15, augustus_masked-scaffold00094-abinit-gene-1.3, augustus_masked-scaffold00095-abinit-gene-1.7, augustus_masked-scaffold00100-abinit-gene-0.5, augustus_masked-scaffold00103-abinit-gene-1.2, augustus_masked-scaffold00110-abinit-gene-1.10, augustus_masked-scaffold00111-abinit-gene-1.10, augustus_masked-scaffold00111-abinit-gene-1.8, augustus_masked-scaffold00114-abinit-gene-0.0, augustus_masked-scaffold00114-abinit-gene-0.13, augustus_masked-scaffold00123-abinit-gene-0.6, augustus_masked-scaffold00133-abinit-gene-0.4, augustus_masked-scaffold00134-abinit-gene-1.1, augustus_masked-scaffold00134-abinit-gene-1.2, augustus_masked-scaffold00143-abinit-gene-0.6,
augustus_masked-scaffold00147-abinit-gene-1.5, augustus_masked-scaffold00149-abinit-gene-0.7, augustus_masked-scaffold00155-abinit-gene-1.5, augustus_masked-scaffold00158-abinit-gene-1.5, augustus_masked-scaffold00162-abinit-gene-0.4, augustus_masked-scaffold00167-abinit-gene-0.13, augustus_masked-scaffold00167-abinit-gene-0.15, augustus_masked-scaffold00167-abinit-gene-1.5, augustus_masked-scaffold00178-abinit-gene-1.2, augustus_masked-scaffold00179-abinit-gene-0.2, augustus_masked-scaffold00179-abinit-gene-0.9, augustus_masked-scaffold00179-abinit-gene-1.2, augustus_masked-scaffold00183-abinit-gene-0.2, augustus_masked-scaffold00187-abinit-gene-0.7, augustus_masked-scaffold00192-abinit-gene-0.5, augustus_masked-scaffold00195-abinit-gene-1.9, augustus_masked-scaffold00196-abinit-gene-1.9, augustus_masked-scaffold00213-abinit-gene-1.3, augustus_masked-scaffold00214-abinit-gene-0.0, augustus_masked-scaffold00215-abinit-gene-0.2, augustus_masked-scaffold00215-abinit-gene-1.6, augustus_masked-scaffold00217-abinit-gene-0.9, augustus_masked-scaffold00223-abinit-gene-1.2, augustus_masked-scaffold00227-abinit-gene-1.3, augustus_masked-scaffold00230-abinit-gene-0.11,
augustus_masked-scaffold00234-abinit-gene-1.3, augustus_masked-scaffold00240-abinit-gene-0.2, augustus_masked-scaffold00245-abinit-gene-0.0, augustus_masked-scaffold00248-abinit-gene-1.4, augustus_masked-scaffold00261-abinit-gene-1.1, augustus_masked-scaffold00281-abinit-gene-0.10, augustus_masked-scaffold00292-abinit-gene-0.1, augustus_masked-scaffold00303-abinit-gene-0.12, augustus_masked-scaffold00311-abinit-gene-0.0, augustus_masked-scaffold00311-abinit-gene-1.0, augustus_masked-scaffold00318-abinit-gene-0.8, augustus_masked-scaffold00318-abinit-gene-1.4, augustus_masked-scaffold00318-abinit-gene-1.7, augustus_masked-scaffold00326-abinit-gene-0.10, augustus_masked-scaffold00332-abinit-gene-0.10, augustus_masked-scaffold00332-abinit-gene-0.9, augustus_masked-scaffold00355-abinit-gene-1.1, augustus_masked-scaffold00361-abinit-gene-0.4, augustus_masked-scaffold00361-abinit-gene-0.7, augustus_masked-scaffold00362-abinit-gene-0.0, augustus_masked-scaffold00381-abinit-gene-0.14, augustus_masked-scaffold00381-abinit-gene-0.2, augustus_masked-scaffold00396-abinit-gene-0.5, augustus_masked-scaffold00396-abinit-gene-0.8, augustus_masked-scaffold00400-abinit-gene-0.15,
augustus_masked-scaffold00406-abinit-gene-0.0, augustus_masked-scaffold00406-abinit-gene-0.13, augustus_masked-scaffold00410-abinit-gene-0.8, augustus_masked-scaffold00413-abinit-gene-0.1, augustus_masked-scaffold00419-abinit-gene-1.4, augustus_masked-scaffold00427-abinit-gene-0.0, augustus_masked-scaffold00434-abinit-gene-1.1, augustus_masked-scaffold00435-abinit-gene-1.3, augustus_masked-scaffold00438-abinit-gene-1.2, augustus_masked-scaffold00443-abinit-gene-0.4, augustus_masked-scaffold00444-abinit-gene-1.1, augustus_masked-scaffold00457-abinit-gene-1.3, augustus_masked-scaffold00464-abinit-gene-1.1, augustus_masked-scaffold00471-abinit-gene-0.1, augustus_masked-scaffold00483-abinit-gene-1.2, augustus_masked-scaffold00485-abinit-gene-0.2, augustus_masked-scaffold00491-abinit-gene-0.10, augustus_masked-scaffold00494-abinit-gene-0.12, augustus_masked-scaffold00494-abinit-gene-0.6, augustus_masked-scaffold00499-abinit-gene-1.5, augustus_masked-scaffold00500-abinit-gene-0.5, augustus_masked-scaffold00503-abinit-gene-0.12, augustus_masked-scaffold00503-abinit-gene-1.1, augustus_masked-scaffold00504-abinit-gene-0.7, augustus_masked-scaffold00508-abinit-gene-0.1,
augustus_masked-scaffold00522-abinit-gene-0.8, augustus_masked-scaffold00523-abinit-gene-0.8, augustus_masked-scaffold00527-abinit-gene-0.1, augustus_masked-scaffold00530-abinit-gene-0.1, augustus_masked-scaffold00535-abinit-gene-0.4, augustus_masked-scaffold00539-abinit-gene-1.5, augustus_masked-scaffold00549-abinit-gene-0.2, augustus_masked-scaffold00552-abinit-gene-0.0, augustus_masked-scaffold00558-abinit-gene-0.14, augustus_masked-scaffold00562-abinit-gene-0.2, augustus_masked-scaffold00563-abinit-gene-0.6, augustus_masked-scaffold00570-abinit-gene-0.0, augustus_masked-scaffold00590-abinit-gene-0.10, augustus_masked-scaffold00591-abinit-gene-0.14, augustus_masked-scaffold00600-abinit-gene-0.11, augustus_masked-scaffold00600-abinit-gene-0.18, augustus_masked-scaffold00604-abinit-gene-0.4, augustus_masked-scaffold00606-abinit-gene-0.17, augustus_masked-scaffold00613-abinit-gene-0.2, augustus_masked-scaffold00614-abinit-gene-0.0, augustus_masked-scaffold00619-abinit-gene-0.8, augustus_masked-scaffold00623-abinit-gene-0.0, augustus_masked-scaffold00629-abinit-gene-0.26, augustus_masked-scaffold00633-abinit-gene-0.3, augustus_masked-scaffold00638-abinit-gene-0.11,
augustus_masked-scaffold00664-abinit-gene-0.3, augustus_masked-scaffold00666-abinit-gene-0.5, augustus_masked-scaffold00671-abinit-gene-0.5, augustus_masked-scaffold00674-abinit-gene-0.3, augustus_masked-scaffold00676-abinit-gene-0.11, augustus_masked-scaffold00678-abinit-gene-0.6, augustus_masked-scaffold00694-abinit-gene-0.9, augustus_masked-scaffold00696-abinit-gene-0.1, augustus_masked-scaffold00703-abinit-gene-0.10, augustus_masked-scaffold00704-abinit-gene-0.0, augustus_masked-scaffold00711-abinit-gene-0.2, augustus_masked-scaffold00712-abinit-gene-0.0, augustus_masked-scaffold00723-abinit-gene-0.6, augustus_masked-scaffold00732-abinit-gene-0.7, augustus_masked-scaffold00732-abinit-gene-0.8, augustus_masked-scaffold00737-abinit-gene-0.14, augustus_masked-scaffold00739-abinit-gene-0.20, augustus_masked-scaffold00749-abinit-gene-0.7, augustus_masked-scaffold00752-abinit-gene-0.8, augustus_masked-scaffold00763-abinit-gene-0.1, augustus_masked-scaffold00763-abinit-gene-0.13, augustus_masked-scaffold00769-abinit-gene-0.12, augustus_masked-scaffold00772-abinit-gene-0.5, augustus_masked-scaffold00774-abinit-gene-0.19, augustus_masked-scaffold00775-abinit-gene-0.13,
augustus_masked-scaffold00776-abinit-gene-0.9, augustus_masked-scaffold00777-abinit-gene-0.12, augustus_masked-scaffold00781-abinit-gene-0.11, augustus_masked-scaffold00792-abinit-gene-0.11, augustus_masked-scaffold00792-abinit-gene-0.5, augustus_masked-scaffold00793-abinit-gene-0.2, augustus_masked-scaffold00793-abinit-gene-0.6, augustus_masked-scaffold00796-abinit-gene-0.3, augustus_masked-scaffold00796-abinit-gene-0.5, augustus_masked-scaffold00805-abinit-gene-0.15, augustus_masked-scaffold00813-abinit-gene-0.13, augustus_masked-scaffold00816-abinit-gene-0.9, augustus_masked-scaffold00821-abinit-gene-0.4, augustus_masked-scaffold00823-abinit-gene-0.7, augustus_masked-scaffold00827-abinit-gene-0.12, augustus_masked-scaffold00834-abinit-gene-0.1, augustus_masked-scaffold00834-abinit-gene-0.9, augustus_masked-scaffold00838-abinit-gene-0.12, augustus_masked-scaffold00840-abinit-gene-0.6, augustus_masked-scaffold00845-abinit-gene-0.1, augustus_masked-scaffold00854-abinit-gene-0.9, augustus_masked-scaffold00870-abinit-gene-0.0, augustus_masked-scaffold00872-abinit-gene-0.9, augustus_masked-scaffold00873-abinit-gene-0.0, augustus_masked-scaffold00884-abinit-gene-0.8,
augustus_masked-scaffold00895-abinit-gene-0.7, augustus_masked-scaffold00905-abinit-gene-0.5, augustus_masked-scaffold00911-abinit-gene-0.3, augustus_masked-scaffold00917-abinit-gene-0.3, augustus_masked-scaffold00922-abinit-gene-0.6, augustus_masked-scaffold00923-abinit-gene-0.9, augustus_masked-scaffold00929-abinit-gene-0.13, augustus_masked-scaffold00930-abinit-gene-0.12, augustus_masked-scaffold00930-abinit-gene-0.13, augustus_masked-scaffold00932-abinit-gene-0.22, augustus_masked-scaffold00936-abinit-gene-0.6, augustus_masked-scaffold00937-abinit-gene-0.1, augustus_masked-scaffold00952-abinit-gene-0.5, augustus_masked-scaffold00956-abinit-gene-0.9, augustus_masked-scaffold00959-abinit-gene-0.12, augustus_masked-scaffold00963-abinit-gene-0.0, augustus_masked-scaffold00965-abinit-gene-0.4, augustus_masked-scaffold00971-abinit-gene-0.10, augustus_masked-scaffold00971-abinit-gene-0.7, augustus_masked-scaffold00980-abinit-gene-0.8, augustus_masked-scaffold00982-abinit-gene-0.5, augustus_masked-scaffold00991-abinit-gene-0.13, augustus_masked-scaffold01004-abinit-gene-0.4, augustus_masked-scaffold01008-abinit-gene-0.0, augustus_masked-scaffold01009-abinit-gene-0.17,
augustus_masked-scaffold01009-abinit-gene-0.18, augustus_masked-scaffold01014-abinit-gene-0.9, augustus_masked-scaffold01016-abinit-gene-0.7, augustus_masked-scaffold01023-abinit-gene-0.4, augustus_masked-scaffold01024-abinit-gene-0.10, augustus_masked-scaffold01027-abinit-gene-0.11, augustus_masked-scaffold01033-abinit-gene-0.4, augustus_masked-scaffold01034-abinit-gene-0.1, augustus_masked-scaffold01038-abinit-gene-0.4, augustus_masked-scaffold01043-abinit-gene-0.2, augustus_masked-scaffold01043-abinit-gene-0.7, augustus_masked-scaffold01050-abinit-gene-0.6, augustus_masked-scaffold01060-abinit-gene-0.1, augustus_masked-scaffold01073-abinit-gene-0.12, augustus_masked-scaffold01088-abinit-gene-0.1, augustus_masked-scaffold01097-abinit-gene-0.4, augustus_masked-scaffold01107-abinit-gene-0.8, augustus_masked-scaffold01122-abinit-gene-0.12, augustus_masked-scaffold01123-abinit-gene-0.9, augustus_masked-scaffold01132-abinit-gene-0.6, augustus_masked-scaffold01143-abinit-gene-0.3, augustus_masked-scaffold01148-abinit-gene-0.10, augustus_masked-scaffold01148-abinit-gene-0.4, augustus_masked-scaffold01157-abinit-gene-0.13, augustus_masked-scaffold01161-abinit-gene-0.4,
augustus_masked-scaffold01166-abinit-gene-0.0, augustus_masked-scaffold01167-abinit-gene-0.1, augustus_masked-scaffold01177-abinit-gene-0.1, augustus_masked-scaffold01193-abinit-gene-0.6, augustus_masked-scaffold01201-abinit-gene-0.1, augustus_masked-scaffold01202-abinit-gene-0.9, augustus_masked-scaffold01207-abinit-gene-0.0, augustus_masked-scaffold01208-abinit-gene-0.4, augustus_masked-scaffold01213-abinit-gene-0.2, augustus_masked-scaffold01223-abinit-gene-0.2, augustus_masked-scaffold01226-abinit-gene-0.10, augustus_masked-scaffold01229-abinit-gene-0.4, augustus_masked-scaffold01234-abinit-gene-0.11, augustus_masked-scaffold01268-abinit-gene-0.6, augustus_masked-scaffold01287-abinit-gene-0.10, augustus_masked-scaffold01293-abinit-gene-0.1, augustus_masked-scaffold01293-abinit-gene-0.2, augustus_masked-scaffold01307-abinit-gene-0.12, augustus_masked-scaffold01308-abinit-gene-0.7, augustus_masked-scaffold01312-abinit-gene-0.11, augustus_masked-scaffold01325-abinit-gene-0.1, augustus_masked-scaffold01331-abinit-gene-0.5, augustus_masked-scaffold01332-abinit-gene-0.10, augustus_masked-scaffold01338-abinit-gene-0.13, augustus_masked-scaffold01341-abinit-gene-0.16,
augustus_masked-scaffold01343-abinit-gene-0.10, augustus_masked-scaffold01347-abinit-gene-0.12, augustus_masked-scaffold01349-abinit-gene-0.6, augustus_masked-scaffold01355-abinit-gene-0.8, augustus_masked-scaffold01366-abinit-gene-0.9, augustus_masked-scaffold01371-abinit-gene-0.8, augustus_masked-scaffold01372-abinit-gene-0.2, augustus_masked-scaffold01390-abinit-gene-0.12, augustus_masked-scaffold01394-abinit-gene-0.9, augustus_masked-scaffold01395-abinit-gene-0.5, augustus_masked-scaffold01415-abinit-gene-0.6, augustus_masked-scaffold01419-abinit-gene-0.1, augustus_masked-scaffold01426-abinit-gene-0.6, augustus_masked-scaffold01438-abinit-gene-0.7, augustus_masked-scaffold01444-abinit-gene-0.4, augustus_masked-scaffold01448-abinit-gene-0.6, augustus_masked-scaffold01452-abinit-gene-0.7, augustus_masked-scaffold01457-abinit-gene-0.5, augustus_masked-scaffold01462-abinit-gene-0.6, augustus_masked-scaffold01468-abinit-gene-0.7, augustus_masked-scaffold01489-abinit-gene-0.8, augustus_masked-scaffold01491-abinit-gene-0.3, augustus_masked-scaffold01514-abinit-gene-0.4, augustus_masked-scaffold01572-abinit-gene-0.2, augustus_masked-scaffold01591-abinit-gene-0.7,
augustus_masked-scaffold01594-abinit-gene-0.2, augustus_masked-scaffold01607-abinit-gene-0.0, augustus_masked-scaffold01622-abinit-gene-0.0, augustus_masked-scaffold01622-abinit-gene-0.10, augustus_masked-scaffold01640-abinit-gene-0.1, augustus_masked-scaffold01644-abinit-gene-0.0, augustus_masked-scaffold01650-abinit-gene-0.4, augustus_masked-scaffold01654-abinit-gene-0.5, augustus_masked-scaffold01666-abinit-gene-0.2, augustus_masked-scaffold01674-abinit-gene-0.0, augustus_masked-scaffold01679-abinit-gene-0.4, augustus_masked-scaffold01694-abinit-gene-0.11, augustus_masked-scaffold01696-abinit-gene-0.1, augustus_masked-scaffold01696-abinit-gene-0.16, augustus_masked-scaffold01700-abinit-gene-0.7, augustus_masked-scaffold01701-abinit-gene-0.2, augustus_masked-scaffold01702-abinit-gene-0.6, augustus_masked-scaffold01727-abinit-gene-0.8, augustus_masked-scaffold01748-abinit-gene-0.5, augustus_masked-scaffold01772-abinit-gene-0.3, augustus_masked-scaffold01775-abinit-gene-0.7, augustus_masked-scaffold01782-abinit-gene-0.4, augustus_masked-scaffold01788-abinit-gene-0.4, augustus_masked-scaffold01809-abinit-gene-0.7, augustus_masked-scaffold01823-abinit-gene-0.0,
augustus_masked-scaffold01827-abinit-gene-0.5, augustus_masked-scaffold01833-abinit-gene-0.1, augustus_masked-scaffold01838-abinit-gene-0.5, augustus_masked-scaffold01839-abinit-gene-0.4, augustus_masked-scaffold01840-abinit-gene-0.12, augustus_masked-scaffold01849-abinit-gene-0.2, augustus_masked-scaffold01859-abinit-gene-0.7, augustus_masked-scaffold01861-abinit-gene-0.8, augustus_masked-scaffold01872-abinit-gene-0.1, augustus_masked-scaffold01872-abinit-gene-0.7, augustus_masked-scaffold01872-abinit-gene-0.8, augustus_masked-scaffold01881-abinit-gene-0.0, augustus_masked-scaffold01900-abinit-gene-0.8, augustus_masked-scaffold01904-abinit-gene-0.0, augustus_masked-scaffold01908-abinit-gene-0.3, augustus_masked-scaffold01916-abinit-gene-0.2, augustus_masked-scaffold01919-abinit-gene-0.2, augustus_masked-scaffold01927-abinit-gene-0.0, augustus_masked-scaffold01931-abinit-gene-0.7, augustus_masked-scaffold01939-abinit-gene-0.7, augustus_masked-scaffold01953-abinit-gene-0.8, augustus_masked-scaffold01955-abinit-gene-0.6, augustus_masked-scaffold01955-abinit-gene-0.7, augustus_masked-scaffold01956-abinit-gene-0.10, augustus_masked-scaffold01977-abinit-gene-0.3,
augustus_masked-scaffold01982-abinit-gene-0.7, augustus_masked-scaffold02011-abinit-gene-0.11, augustus_masked-scaffold02027-abinit-gene-0.4, augustus_masked-scaffold02028-abinit-gene-0.3, augustus_masked-scaffold02044-abinit-gene-0.9, augustus_masked-scaffold02045-abinit-gene-0.1, augustus_masked-scaffold02045-abinit-gene-0.2, augustus_masked-scaffold02049-abinit-gene-0.7, augustus_masked-scaffold02049-abinit-gene-0.8, augustus_masked-scaffold02058-abinit-gene-0.12, augustus_masked-scaffold02068-abinit-gene-0.2, augustus_masked-scaffold02074-abinit-gene-0.6, augustus_masked-scaffold02092-abinit-gene-0.14, augustus_masked-scaffold02094-abinit-gene-0.7, augustus_masked-scaffold02098-abinit-gene-0.6, augustus_masked-scaffold02099-abinit-gene-0.5, augustus_masked-scaffold02107-abinit-gene-0.3, augustus_masked-scaffold02108-abinit-gene-0.3, augustus_masked-scaffold02110-abinit-gene-0.0, augustus_masked-scaffold02111-abinit-gene-0.8, augustus_masked-scaffold02143-abinit-gene-0.9, augustus_masked-scaffold02151-abinit-gene-0.4, augustus_masked-scaffold02151-abinit-gene-0.6, augustus_masked-scaffold02163-abinit-gene-0.0, augustus_masked-scaffold02163-abinit-gene-0.3,
augustus_masked-scaffold02171-abinit-gene-0.4, augustus_masked-scaffold02175-abinit-gene-0.2, augustus_masked-scaffold02190-abinit-gene-0.1, augustus_masked-scaffold02193-abinit-gene-0.3, augustus_masked-scaffold02198-abinit-gene-0.2, augustus_masked-scaffold02199-abinit-gene-0.13, augustus_masked-scaffold02201-abinit-gene-0.10, augustus_masked-scaffold02229-abinit-gene-0.1, augustus_masked-scaffold02242-abinit-gene-0.4, augustus_masked-scaffold02253-abinit-gene-0.5, augustus_masked-scaffold02263-abinit-gene-0.8, augustus_masked-scaffold02300-abinit-gene-0.1, augustus_masked-scaffold02300-abinit-gene-0.7, augustus_masked-scaffold02306-abinit-gene-0.10, augustus_masked-scaffold02309-abinit-gene-0.12, augustus_masked-scaffold02314-abinit-gene-0.3, augustus_masked-scaffold02329-abinit-gene-0.0, augustus_masked-scaffold02335-abinit-gene-0.1, augustus_masked-scaffold02336-abinit-gene-0.2, augustus_masked-scaffold02337-abinit-gene-0.6, augustus_masked-scaffold02353-abinit-gene-0.8, augustus_masked-scaffold02364-abinit-gene-0.0, augustus_masked-scaffold02392-abinit-gene-0.0, augustus_masked-scaffold02392-abinit-gene-0.3, augustus_masked-scaffold02397-abinit-gene-0.10,
augustus_masked-scaffold02407-abinit-gene-0.14, augustus_masked-scaffold02412-abinit-gene-0.8, augustus_masked-scaffold02416-abinit-gene-0.10, augustus_masked-scaffold02457-abinit-gene-0.6, augustus_masked-scaffold02459-abinit-gene-0.7, augustus_masked-scaffold02461-abinit-gene-0.0, augustus_masked-scaffold02463-abinit-gene-0.3, augustus_masked-scaffold02485-abinit-gene-0.7, augustus_masked-scaffold02493-abinit-gene-0.14, augustus_masked-scaffold02493-abinit-gene-0.15, augustus_masked-scaffold02500-abinit-gene-0.2, augustus_masked-scaffold02520-abinit-gene-0.4, augustus_masked-scaffold02527-abinit-gene-0.2, augustus_masked-scaffold02541-abinit-gene-0.6, augustus_masked-scaffold02560-abinit-gene-0.5, augustus_masked-scaffold02569-abinit-gene-0.0, augustus_masked-scaffold02569-abinit-gene-0.5, augustus_masked-scaffold02573-abinit-gene-0.8, augustus_masked-scaffold02587-abinit-gene-0.1, augustus_masked-scaffold02588-abinit-gene-0.3, augustus_masked-scaffold02601-abinit-gene-0.1, augustus_masked-scaffold02618-abinit-gene-0.11, augustus_masked-scaffold02619-abinit-gene-0.7, augustus_masked-scaffold02621-abinit-gene-0.0, augustus_masked-scaffold02621-abinit-gene-0.4,
augustus_masked-scaffold02626-abinit-gene-0.7, augustus_masked-scaffold02634-abinit-gene-0.5, augustus_masked-scaffold02650-abinit-gene-0.6, augustus_masked-scaffold02662-abinit-gene-0.6, augustus_masked-scaffold02665-abinit-gene-0.2, augustus_masked-scaffold02669-abinit-gene-0.0, augustus_masked-scaffold02692-abinit-gene-0.7, augustus_masked-scaffold02705-abinit-gene-0.5, augustus_masked-scaffold02709-abinit-gene-0.4, augustus_masked-scaffold02712-abinit-gene-0.5, augustus_masked-scaffold02715-abinit-gene-0.3, augustus_masked-scaffold02715-abinit-gene-0.5, augustus_masked-scaffold02731-abinit-gene-0.2, augustus_masked-scaffold02737-abinit-gene-0.5, augustus_masked-scaffold02753-abinit-gene-0.0, augustus_masked-scaffold02769-abinit-gene-0.1, augustus_masked-scaffold02769-abinit-gene-0.7, augustus_masked-scaffold02778-abinit-gene-0.6, augustus_masked-scaffold02792-abinit-gene-0.6, augustus_masked-scaffold02806-abinit-gene-0.2, augustus_masked-scaffold02812-abinit-gene-0.8, augustus_masked-scaffold02821-abinit-gene-0.11, augustus_masked-scaffold02823-abinit-gene-0.3, augustus_masked-scaffold02835-abinit-gene-0.7, augustus_masked-scaffold02840-abinit-gene-0.0,
augustus_masked-scaffold02847-abinit-gene-0.5, augustus_masked-scaffold02878-abinit-gene-0.7, augustus_masked-scaffold02886-abinit-gene-0.6, augustus_masked-scaffold02887-abinit-gene-0.1, augustus_masked-scaffold02891-abinit-gene-0.8, augustus_masked-scaffold02893-abinit-gene-0.14, augustus_masked-scaffold02894-abinit-gene-0.6, augustus_masked-scaffold02905-abinit-gene-0.6, augustus_masked-scaffold02907-abinit-gene-0.9, augustus_masked-scaffold02910-abinit-gene-0.0, augustus_masked-scaffold02923-abinit-gene-0.10, augustus_masked-scaffold02925-abinit-gene-0.0, augustus_masked-scaffold02946-abinit-gene-0.1, augustus_masked-scaffold02957-abinit-gene-0.2, augustus_masked-scaffold02960-abinit-gene-0.3, augustus_masked-scaffold02963-abinit-gene-0.7, augustus_masked-scaffold02965-abinit-gene-0.4, augustus_masked-scaffold03034-abinit-gene-0.1, augustus_masked-scaffold03087-abinit-gene-0.3, augustus_masked-scaffold03099-abinit-gene-0.6, augustus_masked-scaffold03101-abinit-gene-0.2, augustus_masked-scaffold03103-abinit-gene-0.3, augustus_masked-scaffold03115-abinit-gene-0.4, augustus_masked-scaffold03145-abinit-gene-0.4, augustus_masked-scaffold03146-abinit-gene-0.4,
augustus_masked-scaffold03152-abinit-gene-0.1, augustus_masked-scaffold03157-abinit-gene-0.1, augustus_masked-scaffold03181-abinit-gene-0.7, augustus_masked-scaffold03184-abinit-gene-0.0, augustus_masked-scaffold03198-abinit-gene-0.4, augustus_masked-scaffold03202-abinit-gene-0.1, augustus_masked-scaffold03202-abinit-gene-0.6, augustus_masked-scaffold03219-abinit-gene-0.0, augustus_masked-scaffold03237-abinit-gene-0.3, augustus_masked-scaffold03260-abinit-gene-0.7, augustus_masked-scaffold03265-abinit-gene-0.8, augustus_masked-scaffold03282-abinit-gene-0.2, augustus_masked-scaffold03290-abinit-gene-0.0, augustus_masked-scaffold03334-abinit-gene-0.8, augustus_masked-scaffold03352-abinit-gene-0.0, augustus_masked-scaffold03363-abinit-gene-0.1, augustus_masked-scaffold03372-abinit-gene-0.7, augustus_masked-scaffold03435-abinit-gene-0.3, augustus_masked-scaffold03442-abinit-gene-0.1, augustus_masked-scaffold03459-abinit-gene-0.2, augustus_masked-scaffold03471-abinit-gene-0.0, augustus_masked-scaffold03480-abinit-gene-0.1, augustus_masked-scaffold03497-abinit-gene-0.1, augustus_masked-scaffold03497-abinit-gene-0.4, augustus_masked-scaffold03502-abinit-gene-0.9,
augustus_masked-scaffold03514-abinit-gene-0.5, augustus_masked-scaffold03527-abinit-gene-0.2, augustus_masked-scaffold03544-abinit-gene-0.5, augustus_masked-scaffold03548-abinit-gene-0.1, augustus_masked-scaffold03554-abinit-gene-0.8, augustus_masked-scaffold03555-abinit-gene-0.0, augustus_masked-scaffold03557-abinit-gene-0.3, augustus_masked-scaffold03558-abinit-gene-0.0, augustus_masked-scaffold03618-abinit-gene-0.1, augustus_masked-scaffold03618-abinit-gene-0.5, augustus_masked-scaffold03636-abinit-gene-0.6, augustus_masked-scaffold03644-abinit-gene-0.3, augustus_masked-scaffold03655-abinit-gene-0.3, augustus_masked-scaffold03662-abinit-gene-0.0, augustus_masked-scaffold03663-abinit-gene-0.0, augustus_masked-scaffold03664-abinit-gene-0.1, augustus_masked-scaffold03673-abinit-gene-0.12, augustus_masked-scaffold03687-abinit-gene-0.3, augustus_masked-scaffold03690-abinit-gene-0.6, augustus_masked-scaffold03704-abinit-gene-0.6, augustus_masked-scaffold03713-abinit-gene-0.3, augustus_masked-scaffold03726-abinit-gene-0.3, augustus_masked-scaffold03740-abinit-gene-0.1, augustus_masked-scaffold03741-abinit-gene-0.3, augustus_masked-scaffold03750-abinit-gene-0.6,
augustus_masked-scaffold03758-abinit-gene-0.4, augustus_masked-scaffold03772-abinit-gene-0.0, augustus_masked-scaffold03775-abinit-gene-0.2, augustus_masked-scaffold03785-abinit-gene-0.1, augustus_masked-scaffold03817-abinit-gene-0.2, augustus_masked-scaffold03834-abinit-gene-0.0, augustus_masked-scaffold03856-abinit-gene-0.0, augustus_masked-scaffold03866-abinit-gene-0.5, augustus_masked-scaffold03903-abinit-gene-0.8, augustus_masked-scaffold03914-abinit-gene-0.5, augustus_masked-scaffold03939-abinit-gene-0.6, augustus_masked-scaffold03950-abinit-gene-0.5, augustus_masked-scaffold03954-abinit-gene-0.8, augustus_masked-scaffold03983-abinit-gene-0.6, augustus_masked-scaffold03999-abinit-gene-0.1, augustus_masked-scaffold04006-abinit-gene-0.3, augustus_masked-scaffold04015-abinit-gene-0.11, augustus_masked-scaffold04043-abinit-gene-0.2, augustus_masked-scaffold04061-abinit-gene-0.1, augustus_masked-scaffold04062-abinit-gene-0.1, augustus_masked-scaffold04063-abinit-gene-0.3, augustus_masked-scaffold04084-abinit-gene-0.5, augustus_masked-scaffold04091-abinit-gene-0.1, augustus_masked-scaffold04097-abinit-gene-0.4, augustus_masked-scaffold04128-abinit-gene-0.0
